2608404.3 (emmamglass/ProbioticsAndWomensHealth): Fatty acid biosynthesis
Organism: Prevotella vespertina
41 reactions and 11 genes.
The model file names no subsystems; reactions are grouped by the subsystem or pathway that their identifiers have in BiGG, VMH, KEGG or MetaCyc, so a group may be only a fragment of its pathway.
Identifiers like pgb:H744_1c1641 are KEGG genes, often of other species, which seem to stand in for this genome's matching genes.

- NADP + R-3-hydroxypalmitoyl-acyl-carrierprotein- + 2 H+ ⇌ NADPH + 3-oxohexadecanoyl-acp in the cytosol. (3R)-3-Hydroxypalmitoyl-[acyl-carrier-protein]:NADP+ oxidoreductase (EC 1.1.1.100, 2.3.1.85, 2.3.1.86), encoded by pgb:H744_1c1641 or pje:CRM71_10855 or dwd:DSCW_59060.
- Myristoyl-ACP + Malonyl-acyl-carrierprotein- ⇌ CO2 + 3-oxohexadecanoyl-acp + ACP in the cytosol. 3-oxoacyl-[acyl-carrier-protein] synthase (EC 2.3.1.179, 2.3.1.180, 2.3.1.41), encoded by pfus:ADJ77_06470.
- H2O + Octanoyl-ACP ⇌ octanoate + H+ + ACP in the cytosol. Fatty-Acyl-Acp Hydrolase (N-C8:0) (EC 3.1.2.-, 3.1.2.14), encoded by pfus:ADJ77_03640.
- H2O + Decanoyl-ACP ⇌ Decanoate + H+ + ACP in the cytosol. Fatty-Acyl-Acp Hydrolase (N-C10:0) (EC 3.1.2.-, 3.1.2.14), encoded by pfus:ADJ77_03640.
- H2O + Dodecanoyl-ACP ⇌ ddca + H+ + ACP in the cytosol. 3.1.2.21-RXN (EC 3.1.2.14), encoded by pfus:ADJ77_03640.
- Malonyl-acyl-carrierprotein- + Butyryl-ACP ⇌ CO2 + 3-Oxohexanoyl-[acp] + ACP in the cytosol. 3-oxo-hexanoyl-[acyl-carrier protein] synthase (EC 2.3.1.179, 2.3.1.180, 2.3.1.41), encoded by pfus:ADJ77_06470.
- D-3-Hydroxyhexanoyl-[acp] + NADP ⇌ 3-Oxohexanoyl-[acp] + NADPH in the cytosol. 3-Hydroxyhexanoyl-[Acyl-Carrier Protein] Reductase (EC 1.1.1.100, 2.3.1.85, 2.3.1.86), encoded by pgb:H744_1c1641 or pje:CRM71_10855 or dwd:DSCW_59060.
- Octanoyl-ACP + Malonyl-acyl-carrierprotein- ⇌ CO2 + 3-oxodecanoyl-acp + ACP in the cytosol. 3-oxo-decanoyl-[acyl-carrier protein] synthase (EC 2.3.1.179, 2.3.1.180, 2.3.1.41), encoded by pfus:ADJ77_06470.
- (R)-3-Hydroxydecanoyl-[acyl-carrier protein] + NADP ⇌ 3-oxodecanoyl-acp + NADPH + H+ in the cytosol. (3R)-3-Hydroxydecanoyl-[acyl-carrier-protein]:NADP+ oxidoreductase (EC 1.1.1.100, 2.3.1.85, 2.3.1.86), encoded by pgb:H744_1c1641 or pje:CRM71_10855 or dwd:DSCW_59060.
- Dodecanoyl-ACP + Malonyl-acyl-carrierprotein- ⇌ CO2 + 3-oxotetradecanoyl-acp + ACP in the cytosol. Beta-Ketoacyl-Acp Synthetase (EC 2.3.1.179, 2.3.1.180, 2.3.1.41), encoded by pfus:ADJ77_06470.
- HMA + NADP ⇌ 3-oxotetradecanoyl-acp + NADPH in the cytosol. 3-Oxo-Meristoyl-[Acyl-Carrier Protein] Reductase (EC 1.1.1.100, 2.3.1.85, 2.3.1.86), encoded by pgb:H744_1c1641 or pje:CRM71_10855 or dwd:DSCW_59060.
- H+ + Hexanoyl-ACP + Malonyl-acyl-carrierprotein- ⇌ CO2 + 3-oxooctanoyl-acp + ACP in the cytosol. 3-oxo-octanoyl-[acyl-carrier protein] synthase (EC 2.3.1.179, 2.3.1.180, 2.3.1.41), encoded by pfus:ADJ77_06470.
- (R)-3-Hydroxyoctanoyl-[acyl-carrier protein] + NADP ⇌ 3-oxooctanoyl-acp + NADPH + H+ in the cytosol. (3R)-3-Hydroxyoctanoyl-[acyl-carrier-protein]:NADP+ oxidoreductase (EC 1.1.1.100, 2.3.1.85, 2.3.1.86), encoded by pgb:H744_1c1641 or pje:CRM71_10855 or dwd:DSCW_59060.
- Acetyl-ACP + Malonyl-acyl-carrierprotein- ⇌ CO2 + Acetoacetyl-ACP + ACP in the cytosol. Acetoacetyl-[Acyl-Carrier Protein] Synthase (EC 2.3.1.179, 2.3.1.180, 2.3.1.41), encoded by pfus:ADJ77_06470.
- (R)-3-Hydroxybutanoyl-[acyl-carrier protein] + NADP ⇌ Acetoacetyl-ACP + NADPH in the cytosol. (3R)-3-Hydroxybutanoyl-[acyl-carrier protein]:NADP+ oxidoreductase (EC 1.1.1.100, 2.3.1.85, 2.3.1.86), encoded by pgb:H744_1c1641 or pje:CRM71_10855 or dwd:DSCW_59060.
- Decanoyl-ACP + Malonyl-acyl-carrierprotein- ⇌ CO2 + 3-oxododecanoyl-acp + ACP in the cytosol. 3-oxo-dodecanoyl-[acyl-carrier protein] synthase (EC 2.3.1.179, 2.3.1.180, 2.3.1.41), encoded by pfus:ADJ77_06470.
- D-3-Hydroxydodecanoyl-[acp] + NADP ⇌ 3-oxododecanoyl-acp + NADPH in the cytosol. 3-Oxo-Dodecanoyl-[Acyl-Carrier Protein] Reductase (EC 1.1.1.100, 2.3.1.85, 2.3.1.86), encoded by pgb:H744_1c1641 or pje:CRM71_10855 or dwd:DSCW_59060.
- H+ + hexadecanoyl-acp + Malonyl-acyl-carrierprotein- ⇌ 3-Oxostearoyl-[acp] + CO2 + ACP in the cytosol. 3-Oxoacyl-[Acyl-Carrier-Protein] Synthase Homolog (EC 2.3.1.-, 2.3.1.179, 2.3.1.41), encoded by pfus:ADJ77_06470.
- Malonyl-CoA + H+ + ACP ⇌ CoA + Malonyl-acyl-carrierprotein- in the cytosol. FabD (EC 2.3.1.39, 2.3.1.85, 2.3.1.86), encoded by pfus:ADJ77_09765.
- Myristoyl-ACP + NAD ⇌ (2E)-Tetradecenoyl-[acp] + NADH + 2 H+ in the cytosol. C-acyltransferase(decarboxylating, oxoacyl- and enoyl-reducing) (EC 1.3.1.9, 2.3.1.86), encoded by pje:CRM71_07365.
- NADP + Myristoyl-ACP ⇌ NADPH + 2 H+ + (2E)-Tetradecenoyl-[acp] in the cytosol. C-acyltransferase(decarboxylating, oxoacyl- and enoyl-reducing and (EC 1.3.1.10, 2.3.1.85), encoded by pje:CRM71_07365.
- HMA ⇌ H2O + (2E)-Tetradecenoyl-[acp] in the cytosol. Fatty-Acid Synthase (EC 2.3.1.85, 2.3.1.86, 4.2.1.59), encoded by pje:CRM71_03810.
- Palmitate + ATP + CoA → Palmitoyl-CoA + PPi + AMP + H+ in the cytosol. Acyl-Coenzyme A Ligase (EC 6.2.1.3), encoded by pmz:HMPREF0659_A6701 or pdn:HMPREF9137_0351 or bgm:CAL15_20670.
- (R)-3-Hydroxyoctanoyl-[acyl-carrier protein] ⇌ H2O + (2E)-Octenoyl-[acp] in the cytosol. Fatty-Acid Synthase (EC 2.3.1.85, 2.3.1.86, 4.2.1.58), encoded by pje:CRM71_03810.
- (2E)-Octenoyl-[acp] + NADPH + H+ ⇌ Octanoyl-ACP + NADP in the cytosol. Enoyl-[Acyl-Carrier-Protein] Reductase (Nadph) (N-C8:0) (EC 1.3.1.10, 1.3.1.39, 2.3.1.85), encoded by pje:CRM71_07365.
- NAD + Octanoyl-ACP ⇌ NADH + H+ + (2E)-Octenoyl-[acp] in the cytosol. Trans Oct-2-Enoyl-[Acp] Reductase (EC 1.3.1.9, 2.3.1.86), encoded by pje:CRM71_07365.
- D-3-Hydroxyhexanoyl-[acp] ⇌ H2O + (2E)-Hexenoyl-[acp] in the cytosol. Fatty-Acid Synthase (EC 2.3.1.85, 2.3.1.86, 4.2.1.58), encoded by pje:CRM71_03810.
- (2E)-Hexenoyl-[acp] + NADPH + H+ ⇌ Hexanoyl-ACP + NADP in the cytosol. Enoyl-[Acyl-Carrier-Protein] Reductase (Nadph) (N-C6:0) (EC 1.3.1.10, 1.3.1.39, 2.3.1.85), encoded by pje:CRM71_07365.
- NAD + Hexanoyl-ACP ⇌ NADH + H+ + (2E)-Hexenoyl-[acp] in the cytosol. Trans Hex-2-Enoyl-[Acp]-Reductase (EC 1.3.1.9, 2.3.1.86), encoded by pje:CRM71_07365.
- (R)-3-Hydroxydecanoyl-[acyl-carrier protein] ⇌ H2O + H+ + (2E)-Decenoyl-[acp] in the cytosol. Fatty-Acid Synthase (EC 2.3.1.85, 2.3.1.86, 4.2.1.58), encoded by pje:CRM71_03810.
- Decanoyl-ACP + NAD ⇌ (2E)-Decenoyl-[acp] + NADH + 2 H+ in the cytosol. 2enoyl-acp reductase (c10:0) (EC 1.3.1.9, 2.3.1.86), encoded by pje:CRM71_07365.
- NADPH + 2 H+ + (2E)-Decenoyl-[acp] ⇌ NADP + Decanoyl-ACP in the cytosol. Enoyl-[Acyl-Carrier-Protein] Reductase (Nadph) (N-C10:0) (EC 1.3.1.10, 2.3.1.85), encoded by pje:CRM71_07365.
- (R)-3-Hydroxybutanoyl-[acyl-carrier protein] ⇌ H2O + But-2-enoyl-[acyl-carrier protein] in the cytosol. Crotonoyl-[Acyl-Carrier-Protein] Hydratase (EC 4.2.1.58), encoded by pje:CRM71_03810.
- Butyryl-ACP + NAD ⇌ But-2-enoyl-[acyl-carrier protein] + NADH + 2 H+ in the cytosol. 2enoyl-acp reductase (c4:0) (EC 1.3.1.9, 2.3.1.86), encoded by pje:CRM71_07365.
- NADPH + 2 H+ + But-2-enoyl-[acyl-carrier protein] ⇌ NADP + Butyryl-ACP in the cytosol. Enoyl-[Acyl-Carrier-Protein] Reductase (Nadph) (N-C4:0) (EC 1.3.1.10), encoded by pje:CRM71_07365.
- D-3-Hydroxydodecanoyl-[acp] ⇌ H2O + (2E)-Dodecenoyl-[acp] in the cytosol. Fatty-Acid Synthase (EC 2.3.1.85, 2.3.1.86, 4.2.1.58), encoded by pje:CRM71_03810.
- NAD + Dodecanoyl-ACP ⇌ (2E)-Dodecenoyl-[acp] + NADH + 2 H+ in the cytosol. Trans Dodec-2-Enoyl-[Acp] Reductase (EC 1.3.1.9, 2.3.1.86), encoded by pje:CRM71_07365.
- NADPH + 2 H+ + (2E)-Dodecenoyl-[acp] ⇌ NADP + Dodecanoyl-ACP in the cytosol. Enoyl-[Acyl-Carrier-Protein] Reductase (Nadph) (N-C12:0) (EC 1.3.1.10, 1.3.1.39, 2.3.1.85), encoded by pje:CRM71_07365.
- 2 H+ + R-3-hydroxypalmitoyl-acyl-carrierprotein- ⇌ H2O + (2E)-Hexadecenoyl-[acp] in the cytosol. Fatty-Acid Synthase (EC 2.3.1.85, 2.3.1.86, 4.2.1.61), encoded by pje:CRM71_03810.
- (2E)-Hexadecenoyl-[acp] + NADPH + H+ ⇌ hexadecanoyl-acp + NADP in the cytosol. Hexadecanoyl-[Acyl-Carrier Protein:Malonyl-Coa (EC 1.3.1.10, 2.3.1.85), encoded by pje:CRM71_07365.
- NAD + hexadecanoyl-acp ⇌ NADH + H+ + (2E)-Hexadecenoyl-[acp] in the cytosol. 2enoyl-acp reductase (c16:0) (EC 1.3.1.9, 2.3.1.86), encoded by pje:CRM71_07365.

Genes: pgb:H744_1c1641, pje:CRM71_10855, dwd:DSCW_59060, pje:CRM71_07365, pmz:HMPREF0659_A6701, pdn:HMPREF9137_0351, bgm:CAL15_20670, pfus:ADJ77_03640, pje:CRM71_03810, pfus:ADJ77_06470, pfus:ADJ77_09765